Pathway: Valine, leucine and isoleucine degradation - Lactobacillus kefiranofaciens subsp. kefiranofaciens
KEGG pathway lke00280
Organism: Lactobacillus kefiranofaciens subsp. kefiranofaciens (Prokaryotes > Bacteria > Bacilli > Lactobacillus)
Derived from the reference map by orthology, which does not show that the pathway is active here.
Class: Metabolism > Amino acid metabolism

## Reactions
L-Leucine <=> 4-Methyl-2-oxopentanoate. L-Leucine + 2-Oxoglutarate <=> 4-Methyl-2-oxopentanoate + L-Glutamate (R01090, EC 2.6.1.42). Catalysed by branched-chain amino acid aminotransferase: WANG_0372.
Acetyl-CoA <=> Acetoacetyl-CoA. 2 Acetyl-CoA <=> CoA + Acetoacetyl-CoA (R00238, EC 2.3.1.9). Catalysed by acetyl-CoA C-acetyltransferase: WANG_1021.
Acetyl-CoA + Acetoacetyl-CoA => (S)-3-Hydroxy-3-methylglutaryl-CoA. (S)-3-Hydroxy-3-methylglutaryl-CoA + CoA <=> Acetyl-CoA + H2O + Acetoacetyl-CoA (R01978, EC 2.3.3.10). Catalysed by hydroxymethylglutaryl-CoA synthase: WANG_1019.
L-Valine <=> 3-Methyl-2-oxobutanoic acid. L-Valine + 2-Oxoglutarate <=> 3-Methyl-2-oxobutanoic acid + L-Glutamate (R01214, EC 2.6.1.42). Catalysed by branched-chain amino acid aminotransferase: WANG_0372.
L-Isoleucine <=> (S)-3-Methyl-2-oxopentanoic acid. L-Isoleucine + 2-Oxoglutarate <=> (S)-3-Methyl-2-oxopentanoic acid + L-Glutamate (R02199, EC 2.6.1.42). Catalysed by branched-chain amino acid aminotransferase: WANG_0372.
